# Propanoate metabolism - Streptomyces nitrosporeus
KEGG pathway snk00640
Organism: Streptomyces nitrosporeus (Prokaryotes > Bacteria > Actinomycetota > Streptomyces)
Derived from the reference map by orthology, which does not show that the pathway is active here.
Class: Metabolism > Carbohydrate metabolism

## Propanoyl-CoA metabolism, propanoyl-CoA => succinyl-CoA (module M00741, partly present)
1. Propanoyl-CoA => (S)-Methylmalonyl-CoA. ATP + Propanoyl-CoA + HCO3- <=> ADP + Orthophosphate + (S)-Methylmalonyl-CoA (R01859, EC 6.4.1.3). Catalysed by acetyl-CoA/propionyl-CoA/long-chain acyl-CoA carboxylase, biotin carboxylase, biotin carboxyl carrier protein: CP967_12225; propionyl-CoA/long-chain acyl-CoA carboxylase carboxyl transferase subunit: CP967_12205; acyl-CoA carboxylase epsilon subunit: CP967_12210.
2. (S)-Methylmalonyl-CoA <=> (R)-Methylmalonyl-CoA. (R)-Methylmalonyl-CoA <=> (S)-Methylmalonyl-CoA (R02765, EC 5.1.99.1). Catalysed by methylmalonyl-CoA/ethylmalonyl-CoA epimerase: mce (CP967_09920).
3. (R)-Methylmalonyl-CoA <=> Succinyl-CoA (R00833, EC 5.4.99.2). Catalysed by methylmalonyl-CoA mutase, N-terminal domain: CP967_12510.

## Further reactions
* Propanoyl-CoA <=> Propenoyl-CoA. Electron-transferring flavoprotein + Propanoyl-CoA <=> Reduced electron-transferring flavoprotein + Propenoyl-CoA (R04432, EC 1.3.8.1). Catalysed by butyryl-CoA dehydrogenase: CP967_15220.
* Propanoyl-CoA <=> Propenoyl-CoA. Propanoyl-CoA + Oxygen <=> Propenoyl-CoA + Hydrogen peroxide (R12356, EC 1.3.3.6). Catalysed by acyl-CoA oxidase: CP967_32290.
* Propenoyl-CoA <=> 3-Hydroxypropionyl-CoA. 3-Hydroxypropionyl-CoA <=> Propenoyl-CoA + H2O (R03045, EC 4.2.1.17). Catalysed by enoyl-CoA hydratase: CP967_09655; 3-hydroxyacyl-CoA dehydrogenase / enoyl-CoA hydratase / 3-hydroxybutyryl-CoA epimerase: CP967_01605, CP967_02400.
* 3-Oxopropanoate => Acetyl-CoA. 3-Oxopropanoate + CoA + NAD+ <=> Acetyl-CoA + CO2 + NADH + H+ (R00705, EC 1.2.1.18, 1.2.1.27). Catalysed by malonate-semialdehyde dehydrogenase (acetylating) / methylmalonate-semialdehyde dehydrogenase: CP967_22725.
* 3-Oxopropanoate => Acetyl-CoA. 3-Oxopropanoate + CoA + NADP+ <=> Acetyl-CoA + CO2 + NADPH + H+ (R00706, EC 1.2.1.18). Catalysed by malonate-semialdehyde dehydrogenase (acetylating) / methylmalonate-semialdehyde dehydrogenase: CP967_22725.
* (Z)-But-2-ene-1,2,3-tricarboxylate <=> (2S,3R)-3-Hydroxybutane-1,2,3-tricarboxylate. (2S,3R)-3-Hydroxybutane-1,2,3-tricarboxylate <=> (Z)-But-2-ene-1,2,3-tricarboxylate + H2O (R04425, EC 4.2.1.99). Catalysed by aconitate hydratase A / 2-methylisocitrate dehydratase: acnA (CP967_06000).
* Propanoyl-CoA <=> Propionyladenylate. Propionyladenylate + CoA <=> AMP + Propanoyl-CoA (R00926, EC 6.2.1.1). Catalysed by acetyl-CoA synthetase: CP967_05000, acs (CP967_18630), CP967_24795.
* Propionyladenylate <=> Propanoate. ATP + Propanoate <=> Diphosphate + Propionyladenylate (R01354, EC 6.2.1.1). Catalysed by acetyl-CoA synthetase: CP967_05000, acs, CP967_24795.
* Propanoyl phosphate <=> Propanoyl-CoA. Propanoyl-CoA + Orthophosphate <=> Propanoyl phosphate + CoA (R00921, EC 2.3.1.8). Catalysed by phosphate acetyltransferase: CP967_09785.
* Thiamin diphosphate + 2-Oxobutanoate => 2-(alpha-Hydroxypropyl)thiamine diphosphate. 2-Oxobutanoate + Thiamin diphosphate <=> 2-(alpha-Hydroxypropyl)thiamine diphosphate + CO2 (R10996, EC 1.2.4.4). Catalysed by 2-oxoisovalerate dehydrogenase E1 component subunit alpha: pdhA (CP967_17340), pdhA (CP967_17405); 2-oxoisovalerate dehydrogenase E1 component subunit beta: CP967_17345, CP967_17410.
* 2-(alpha-Hydroxypropyl)thiamine diphosphate + Enzyme N6-(lipoyl)lysine <=> Enzyme N6-(S-propyldihydrolipoyl)lysine + Thiamin diphosphate (R10997, EC 1.2.4.4). Catalysed by 2-oxoisovalerate dehydrogenase E1 component subunit alpha: pdhA; 2-oxoisovalerate dehydrogenase E1 component subunit beta: CP967_17345, CP967_17410.
* Enzyme N6-(S-propyldihydrolipoyl)lysine => Enzyme N6-(dihydrolipoyl)lysine + Propanoyl-CoA. Propanoyl-CoA + Enzyme N6-(dihydrolipoyl)lysine <=> CoA + Enzyme N6-(S-propyldihydrolipoyl)lysine (R10998, EC 2.3.1.168). Catalysed by 2-oxoisovalerate dehydrogenase E2 component (dihydrolipoyl transacylase): CP967_17350, CP967_17415.
* Enzyme N6-(dihydrolipoyl)lysine => Enzyme N6-(lipoyl)lysine. Enzyme N6-(dihydrolipoyl)lysine + NAD+ <=> Enzyme N6-(lipoyl)lysine + NADH + H+ (R07618, EC 1.8.1.4). Catalysed by dihydrolipoyl dehydrogenase: lpdA (CP967_25165).
* Propanoate <=> Propanoyl phosphate. ATP + Propanoate <=> ADP + Propanoyl phosphate (R01353, EC 2.7.2.1). Catalysed by acetate kinase: CP967_09790.
* beta-Alanine <=> 3-Oxopropanoate. beta-Alanine + 2-Oxoglutarate <=> 3-Oxopropanoate + L-Glutamate (R00908, EC 2.6.1.19). Catalysed by 4-aminobutyrate aminotransferase: CP967_04370; 4-aminobutyrate aminotransferase / (S)-3-amino-2-methylpropionate transaminase / 5-aminovalerate transaminase: gabT (CP967_08195).
* Acetyl-CoA => Malonyl-CoA. ATP + Acetyl-CoA + HCO3- <=> ADP + Orthophosphate + Malonyl-CoA (R00742, EC 6.4.1.2). Catalysed by acetyl-CoA/propionyl-CoA/long-chain acyl-CoA carboxylase, biotin carboxylase, biotin carboxyl carrier protein: CP967_12225.
* (S)-Methylmalonate semialdehyde => Propanoyl-CoA. (S)-Methylmalonate semialdehyde + CoA + NAD+ <=> Propanoyl-CoA + CO2 + NADH + H+ (R00935, EC 1.2.1.27). Catalysed by malonate-semialdehyde dehydrogenase (acetylating) / methylmalonate-semialdehyde dehydrogenase: CP967_22725.
* Succinate <=> Succinyl-CoA. ATP + Succinate + CoA <=> ADP + Orthophosphate + Succinyl-CoA (R00405, EC 6.2.1.5). Catalysed by succinyl-CoA synthetase alpha subunit: sucD (CP967_12880); succinyl-CoA synthetase beta subunit: CP967_12885.

## Compounds on the reference map, across all species
Acetyl-CoA; Oxaloacetate; Succinate; Thiamin diphosphate; Malonyl-CoA; Succinyl-CoA; beta-Alanine; Propanoyl-CoA; 2-Oxobutanoate; Glycerone phosphate; Propanoate; (S)-Lactate; 3-Oxopropanoate; (S)-Lactaldehyde; Propanal; Acrylic acid; Methylglyoxal; Propane-1,2-diol; (S)-Methylmalonyl-CoA; Propynoate; Lactoyl-CoA; Propenoyl-CoA; 3-Hydroxypropanoate; (R)-Methylmalonyl-CoA; Methylmalonate; 2-Methylcitrate; beta-Alanyl-CoA; Propanoyl phosphate; (Z)-But-2-ene-1,2,3-tricarboxylate; (2S,3R)-3-Hydroxybutane-1,2,3-tricarboxylate; Hydroxyacetone; 3-Hydroxypropionyl-CoA; Propane-1-ol; Propionyladenylate; 2-Hydroxybutanoic acid; 3-Oxopropionyl-CoA; (S)-Methylmalonate semialdehyde; Enzyme N6-(lipoyl)lysine; Enzyme N6-(dihydrolipoyl)lysine; 2-(alpha-Hydroxypropyl)thiamine diphosphate; Enzyme N6-(S-propyldihydrolipoyl)lysine; 2-Methyl-trans-aconitate

## Related pathways
* Glycolysis / Gluconeogenesis; Citrate cycle (TCA cycle); Glycine, serine and threonine metabolism; Cysteine and methionine metabolism; Valine, leucine and isoleucine degradation; beta-Alanine metabolism; Pyruvate metabolism; C5-Branched dibasic acid metabolism; Pantothenate and CoA biosynthesis
